AGORA2 Leuconostoc mesenteroides subsp mesenteroides ATCC 8293: Methionine and cysteine metabolism
Organism: Leuconostoc mesenteroides subsp mesenteroides ATCC 8293
23 reactions and 23 genes.
Reactions are grouped by the subsystem they have in other AGORA2 strains.

1. Methyltransferase, EC 2.1.1.-
   5 Methyltetrahydropteroyltri L glutamate + S-Adenosyl-L-homocysteine + H+ <-> S-Adenosyl-L-methionine + Tetrahydropteroyltri L glutamate  (cytoplasm)
   Genes: LEUM_RS08770 [WP_011680394.1] or metE [LEUM_RS08745]

2. S-adenosyl-L-methionine:S-adenosyl-L-methionine 3-amino-3-carboxypropyltransferase
   3 S-Adenosyl-L-methionine <-> 3 5-Methylthioadenosine + 4 H+ + Nicotianamine  (cytoplasm)
   Genes: LEUM_RS06285 [WP_011680004.1]

3. Adenosylhomocysteinase, EC 3.3.1.1
   S-Adenosyl-L-homocysteine + H2O <-> Adenosine + L-homocysteine  (cytoplasm)
   Genes: LEUM_RS01780

4. O-Acetyl-L-homoserine acetate-lyase, EC 2.5.1.49
   O-Acetyl-L-homoserine + Reduced thioredoxin + thiosulfate(2-) <-> Acetate + H+ + L-homocysteine + Sulfite + Oxidized thioredoxin  (cytoplasm)
   Genes: LEUM_RS08790 or LEUM_RS08765

5. cysteine synthase (Thiosulfate), EC 2.5.1.47
   O-Acetyl-L-serine + Reduced thioredoxin + thiosulfate(2-) <-> Acetate + L-cysteine + H+ + Sulfite + Oxidized thioredoxin  (cytoplasm)
   Genes: LEUM_RS06285 [WP_011680004.1]

6. Cysteine Desulfhydrase, EC 4.4.1.1
   L-cysteine + H2O -> Hydrogen sulfide + Ammonium + Pyruvate  (cytoplasm)
   Genes: LEUM_RS06290 or LEUM_RS08785 or LEUM_RS06290 [WP_011680005.1] or LEUM_RS06040 or LEUM_RS06040 [WP_011679959.1] or LEUM_RS08785 [WP_011680396.1]

7. cysteine synthase, EC 2.5.1.47
   O-Acetyl-L-serine + Hydrogen sulfide -> Acetate + L-cysteine + H+  (cytoplasm)
   Genes: 203120.7.1282_8.peg

8. O-Acetyl-L-homoserine succinate-lyase (adding cysteine), EC 2.5.1.48
   O-Acetyl-L-homoserine + L-cysteine -> Acetate + L-cystathionine + H+  (cytoplasm)
   Genes: 203120.7.1781.peg

9. Cystathionine G-Lyase, EC 4.4.1.1
   L-cystathionine + H2O -> 2-Oxobutanoate + L-cysteine + Ammonium  (cytoplasm)
   Genes: LEUM_RS06290

10. O-succinylhomoserine lyase reversible, EC 4.2.99.9
   L-cysteine + O-Succinyl-L-homoserine <-> L-cystathionine + H+ + Succinate  (cytoplasm)
   Genes: LEUM_RS08790 [WP_011680397.1] or LEUM_RS08790

11. cystathionine b-lyase, EC 4.4.1.8
   L-cystathionine + H2O -> L-homocysteine + Ammonium + Pyruvate  (cytoplasm)
   Genes: 203120.7.1234_18.peg

12. Cystathionine Beta-Synthase, EC 4.2.1.22
   L-homocysteine + L-serine -> L-cystathionine + H2O  (cytoplasm)
   Genes: 203120.7.1282_8.peg

13. 5 methyltetrahydropteroyltriglutamate homocysteine S methyltransferase, EC 2.1.1.14
   5 Methyltetrahydropteroyltri L glutamate + L-homocysteine -> L-methionine + Tetrahydropteroyltri L glutamate  (cytoplasm)
   Genes: 203120.7.1770_18.peg

14. Methionine Adenosyltransferase, EC 2.5.1.6
   ATP + H2O + L-methionine -> S-Adenosyl-L-methionine + phosphate + Diphosphate  (cytoplasm)
   Genes: metK [LEUM_RS08265]

15. 3-sulfolactate bisulfite-lyase
   3-Sulfolactate <-> H+ + Pyruvate + Sulfite  (cytoplasm)
   Genes: LEUM_RS09335 [WP_002815665.1]

16. O-succinylhomoserine lyase (H2S), irreversible, EC 4.2.99.9
   Hydrogen sulfide + O-Succinyl-L-homoserine -> H+ + L-homocysteine + Succinate  (cytoplasm)
   Genes: LEUM_RS08765

17. S-adenosylhomocysteine nucleosidase reversible, EC 3.2.2.9
   S-Adenosyl-L-homocysteine + H2O <-> Adenine + S-Ribosyl-L-homocysteine  (cytoplasm)
   Genes: LEUM_RS03445 and LEUM_RS03445

18. S-ribosylhomocysteine cleavage enzyme, EC 4.4.1.21
   S-Ribosyl-L-homocysteine -> 4,5-dihydroxy-2,3-pentanedione + L-homocysteine  (cytoplasm)
   Genes: LEUM_RS08775 [WP_002815828.1] or LEUM_RS08775

19. homoserine O-trans-acetylase, EC 2.3.1.31
   Acetyl-CoA + L-homoserine <-> O-Acetyl-L-homoserine + CoA  (cytoplasm)
   Genes: 203120.7.1782.peg

20. 3-Mercaptolactate:NAD+ Oxidoreductase, EC 1.1.1.27
   3-Mercaptolactate + NAD+ <-> H+ + 3-mercaptopyruvate + NADH  (cytoplasm)
   Genes: LEUM_RS00385

21. Serine acetyltransferase (EC 2.3.1.30)
   Acetyl-CoA + L-serine -> O-Acetyl-L-serine + CoA  (cytoplasm)
   Genes: 203120.7.1284_1.peg or 203120.7.663_3.peg or 203120.7.836_1.peg

22. O-succinylhomoserine lyase (elimination)
   H2O + O-Succinyl-L-homoserine -> 2-Oxobutanoate + H+ + Ammonium + Succinate  (cytoplasm)
   Genes: LEUM_RS08790 [WP_011680397.1] or LEUM_RS08790

23. 2-keto-4-methylthiobutyrate transamination, EC 2.6.1.5, 2.6.1.57
   2-keto-4-methylthiobutyrate + L-glutamate -> 2-Oxoglutarate + L-methionine  (cytoplasm)
   Genes: LEUM_RS00095